Oxidative phosphorylation in Propioniciclava tarda

Class: Energy metabolism. Proteins placed by automatic annotation (unreviewed entries).

Member: cytochrome-c oxidase (EC 7.1.1.9). Genes: ctaD (ET996_08900, A0A4Q9KJT0)
  4 Fe(II)-[cytochrome c] + O2 + 8 H(+)(in) = 4 Fe(III)-[cytochrome c] + 2 H2O + 4 H(+)(out) [RHEA:11436]
